Carbohydrate-active enzymes of one genome, by CAZy family (locus or protein name [GenBank protein]).
Glycoside Hydrolases (GH) in 26 proteins; GlycosylTransferases (GT) in 20 proteins; Carbohydrate Esterases (CE) in 2 proteins; Carbohydrate-Binding Modules (CBM) in 7 proteins

GH1 (3): NCTC10832_01706 (LacG) [VEF19543.1]; NCTC10832_01254 (BglA) [VEF19060.1]; NCTC10832_01363 (ArB) [VEF19168.1]
GH8 (1): NCTC10832_01657 [VEF19432.1]
GH13 (4): NCTC10832_01170 (DexB) [VEF18977.1]; NCTC10832_00483 (TreA) [VEF18326.1]; NCTC10832_01805 [VEF20003.1]; NCTC10832_01168 (GtfA) [VEF18975.1]
GH23 (1): NCTC10832_01344 [VEF19149.1]
GH25 (2): NCTC10832_01006 [VEF18816.1]; NCTC10832_00989 (AtlA) [VEF18801.1]
GH31 (1): NCTC10832_00262 (YicI) [VEF18132.1]
GH32 (2): NCTC10832_00285 (LevB) [VEF18154.1]; NCTC10832_00055 (ScrB) [VEF17934.1]
GH36 (1): NCTC10832_01164 (AgaL) [VEF18971.1]
GH66 (1): NCTC10832_00480 (DeX) [VEF18323.1]
GH68 (1): NCTC10832_00503 (SacB) [VEF18345.1]
GH70 (3): NCTC10832_01188 (Gtfc_2) [VEF18995.1]; NCTC10832_01274 (GtfB) [VEF19079.1]; NCTC10832_01275 (Gtfc_3) [VEF19080.1]
GH73 (1): NCTC10832_00287 (LytG) [VEF18156.1]
GH77 (1): NCTC10832_01786 (MalQ) [VEF19913.1]
GHnc (1): NCTC10832_00395 (IsaA) [VEF18240.1]
GT1 (1): NCTC10832_00024 (OleD) [VEF17904.1]
GT2 (6): NCTC10832_00458 (Yfdh_1) [VEF18303.1]; NCTC10832_01119 (Yfdh_2) [VEF18928.1]; NCTC10832_01658 (PgaC) [VEF19433.1]; NCTC10832_01115 (KfoC) [VEF18924.1]; NCTC10832_01112 (SpsA) [VEF18921.1]; NCTC10832_01120 [VEF18929.1]
GT4 (3): NCTC10832_01804 [VEF19998.1]; NCTC10832_01803 (MgtA) [VEF19993.1]; NCTC10832_01111 [VEF18920.1]
GT5 (1): NCTC10832_01761 (GlgA) [VEF19798.1]
GT8 (1): NCTC10832_01298 (GspA) [VEF19103.1]
GT28 (1): NCTC10832_00864 (MurG) [VEF18679.1]
GT35 (2): NCTC10832_01785 (GlgP) [VEF19909.1]; NCTC10832_01760 (MalP) [VEF19796.1]
GT51 (3): NCTC10832_00142 (Pona_1) [VEF18020.1]; NCTC10832_00180 (PbpD) [VEF18057.1]; NCTC10832_00782 (Pona_2) [VEF18600.1]
GT119 (2): NCTC10832_01010 (FtsW) [VEF18820.1]; NCTC10832_01533 (RodA) [VEF19331.1]
CE4 (1): NCTC10832_00929 [VEF18742.1]
CE9 (1): NCTC10832_00756 (NagA) [VEF18575.1]
CBM41+CBM48+GH13 (1): NCTC10832_01765 (AmyX) [VEF19818.1]
CBM48+GH13 (1): NCTC10832_01764 (GlgB) [VEF19814.1]
CBM50 (3): NCTC10832_01065 [VEF18874.1]; NCTC10832_00394 [VEF18239.1]; NCTC10832_00697 (Sle1_1) [VEF18518.1]
CBM66+GH32+CBM66 (1): NCTC10832_00286 (Frua_2) [VEF18155.1]

This is Streptococcus mutans NCTC10832.